One subsystem of EMBL GEMs Leptolyngbya ohadii IS1, a genome-scale metabolic model of Leptolyngbya ohadii IS1: 12 reactions and 13 genes.
The model file names no subsystems; reactions are grouped by the subsystem or pathway that their identifiers have in BiGG, VMH, KEGG or MetaCyc, so a group may be only a fragment of its pathway.

- L-Aspartate + ATP <=> 4-Phospho-L-aspartate + ADP in the cytosol. Aspartate kinase (EC 2.7.2.4), encoded by WP_088892009.1.
- L-Allo-threonine + NADP+ <=> L-2-Amino-3-oxobutanoate + H+ + NADPH in the cytosol. L-allo-threonine dehydrogenase (EC 1.1.1.381), encoded by WP_088889221.1 or WP_088892925.1.
- L-Aspartate 4-semialdehyde + Pyruvate => 2,3-Dihydrodipicolinate + H+ + 2 H2O in the cytosol. Dihydrodipicolinate synthase, encoded by WP_088891874.1.
- 2,3-Dihydrodipicolinate + H+ + NADPH => NADP+ + 2,3,4,5-Tetrahydrodipicolinate in the cytosol. Dihydrodipicolinate reductase (NADPH) (EC 1.3.1.26), encoded by WP_088892763.1.
- H2O + Succinyl-CoA + 2,3,4,5-Tetrahydrodipicolinate => CoA + N-Succinyl-2-L-amino-6-oxoheptanedioate in the cytosol. Tetrahydrodipicolinate succinylase (EC 2.3.1.117), no gene assigned.
- 2-Oxoglutarate + N-Succinyl-LL-2,6-diaminoheptanedioate <=> L-Glutamate + N-Succinyl-2-L-amino-6-oxoheptanedioate in the cytosol. Succinyldiaminopimelate transaminase (EC 2.6.1.17), encoded by WP_088893694.1 or WP_088894168.1.
- ATP + L-Homoserine => ADP + H+ + O-Phospho-L-homoserine in the cytosol. Homoserine kinase (EC 2.7.1.39), encoded by WP_088890980.1.
- H2O + O-Phospho-L-homoserine => Phosphate + L-Threonine in the cytosol. Threonine synthase (EC 4.2.3.1), encoded by WP_088890800.1 or WP_088894633.1.
- H2O + N-Succinyl-LL-2,6-diaminoheptanedioate => LL-2,6-Diaminoheptanedioate + Succinate in the cytosol. Succinyl-diaminopimelate desuccinylase (EC 3.5.1.18), no gene assigned.
- LL-2,6-Diaminoheptanedioate <=> Meso-2,6-Diaminoheptanedioate in the cytosol. Diaminopimelate epimerase (EC 5.1.1.7), encoded by WP_088891117.1.
- Meso-2,6-Diaminoheptanedioate + H+ => CO2 + L-Lysine in the cytosol. Diaminopimelate decarboxylase (EC 4.1.1.20), encoded by WP_088892796.1.
- H+ + L-Lysine => 1,5-Diaminopentane + CO2 in the cytosol. Lysine decarboxylase (EC 4.1.1.18), encoded by WP_088894192.1.

Genes: WP_088892009.1, WP_088889221.1, WP_088892925.1, WP_088892796.1, WP_088891117.1, WP_088892763.1, WP_088891874.1, WP_088890980.1, WP_088894192.1, WP_088893694.1, WP_088894168.1, WP_088890800.1, WP_088894633.1

Subsystem: Threonine and Lysine Metabolism